L-arabinose degradation via L-ribulose in Limnobaculum zhutongyuii

Class: Carbohydrate degradation. Proteins placed by automatic annotation (unreviewed entries).

Sub-pathway: D-xylulose 5-phosphate from L-arabinose (bacterial route)
Step 1 of 3: L-arabinose isomerase (EC 5.3.1.4). Genes: araA (EKN56_04600, A0A411WHH3)
  beta-L-arabinopyranose = L-ribulose [RHEA:14821]
Step 2 of 3: ribulokinase (EC 2.7.1.16). Genes: araB (EKN56_04595, A0A411WHH1)
  D-ribulose + ATP = D-ribulose 5-phosphate + ADP + H(+) [RHEA:17601]
  L-ribulose + ATP = L-ribulose 5-phosphate + ADP + H(+) [RHEA:22072]
